Organism: Micromonospora marina. Proteins placed by automatic annotation (unreviewed entries).

Sub-pathway: protein N(6)-(lipoyl)lysine from octanoyl-[acyl-carrier-protein]
Step 1 of 2: lipoyl(octanoyl) transferase (EC 2.3.1.181). Genes: lipB (GA0070215_12682, A0A1C5AB73)
  octanoyl-[ACP] + L-lysyl-[protein] = N(6)-octanoyl-L-lysyl-[protein] + holo-[ACP] + H(+) [RHEA:17665]
Step 2 of 2: lipoyl synthase (EC 2.8.1.8). Genes: lipA (GA0070215_12685, A0A1C5AB69)
  [[Fe-S] cluster scaffold protein carrying a second [4Fe-4S](2+) cluster] + N(6)-octanoyl-L-lysyl-[protein] + 2 oxidized [2Fe-2S]-[ferredoxin] + 2 S-adenosyl-L-methionine + 4 H(+) = [[Fe-S] cluster scaffold protein] + N(6)-[(R)-dihydrolipoyl]-L-lysyl-[protein] + 4 Fe(3+) + 2 hydrogen sulfide + 2 5'-deoxyadenosine + 2 L-methionine + 2 reduced [2Fe-2S]-[ferredoxin] [RHEA:16585]

Pathway: protein lipoylation via endogenous pathway (protein modification) in Micromonospora marina.
